One subsystem of AGORA2 Prevotellaceae bacterium Marseille P2826, a genome-scale metabolic model of Prevotellaceae bacterium Marseille P2826, version 2.01: 76 reactions and 97 genes.
Reactions are grouped by the subsystem they have in other AGORA2 strains.

- ATP + H2O => ADP + H+ + phosphate in the cytoplasm. Demand for ATP, Cytosolic, no gene assigned.
- => DNA replication in the cytoplasm. DNA replication, encoded by (BQ2633_RS10610 and BQ2633_RS09145 and BQ2633_RS01465 and BQ2633_RS10270 and (BQ2633_RS00600 or BQ2633_RS04840) and BQ2633_RS10720 and BQ2633_RS05765 and (BQ2633_RS01815 or BQ2633_RS01375) and BQ2633_RS05375 and BQ2633_RS04515 and BQ2633_RS05960 and BQ2633_RS05830) or BQ2633_RS01790 or BQ2633_RS08535.
- => Protein biosynthesis in the cytoplasm. Protein biosynthesis, encoded by (BQ2633_RS10480 and BQ2633_RS04620 and BQ2633_RS00375 and BQ2633_RS05030 and BQ2633_RS04690 and BQ2633_RS04630 and BQ2633_RS00715 and BQ2633_RS04695 and BQ2633_RS00315 and BQ2633_RS04915 and BQ2633_RS04740 and BQ2633_RS07500 and BQ2633_RS04725 and BQ2633_RS04750 and BQ2633_RS04700 and BQ2633_RS00195 and BQ2633_RS04755 and BQ2633_RS04970 and BQ2633_RS01835 and BQ2633_RS04635 and BQ2633_RS04900 and BQ2633_RS04920 and BQ2633_RS06540 and BQ2633_RS03765 and BQ2633_RS04975 and BQ2633_RS04680 and BQ2633_RS00790 and BQ2633_RS03770 and BQ2633_RS04670 and BQ2633_RS03595 and BQ2633_RS00795 and BQ2633_RS00370 and BQ2633_RS08230 and BQ2633_RS00380 and BQ2633_RS04640 and BQ2633_RS08235 and BQ2633_RS04665 and BQ2633_RS04730 and BQ2633_RS05585 and BQ2633_RS01125 and BQ2633_RS04735 and BQ2633_RS01655 and BQ2633_RS04760 and BQ2633_RS03320 and BQ2633_RS04685 and BQ2633_RS04745 and BQ2633_RS02125 and BQ2633_RS04710 and BQ2633_RS00945 and BQ2633_RS11085 and BQ2633_RS00800 and BQ2633_RS03200 and BQ2633_RS07305 and BQ2633_RS06275 and BQ2633_RS06915 and BQ2633_RS04715 and BQ2633_RS04720 and (BQ2633_RS04860 or BQ2633_RS04855) and BQ2633_RS04675 and BQ2633_RS06645 and BQ2633_RS04645 and BQ2633_RS08580 and BQ2633_RS03600 and BQ2633_RS01910 and BQ2633_RS01510 and BQ2633_RS02120 and BQ2633_RS06005 and BQ2633_RS04705 and BQ2633_RS04905) or BQ2633_RS04965 or BQ2633_RS04340 or BQ2633_RS04795 or BQ2633_RS04980.
- => RNA transcription in the cytoplasm. RNA transcription, encoded by (BQ2633_RS04955 or BQ2633_RS04960) and BQ2633_RS10050 and (BQ2633_RS04960 or BQ2633_RS04955) and BQ2633_RS05655 and BQ2633_RS05550 and BQ2633_RS04625 and BQ2633_RS09210.
Boundary reactions, cytoplasm, both ways: 4,5-dihydroxy-2,3-pentanedione; Produced biomass; Peptidoglycan polymer (n-1 subunits).
Boundary reactions, extracellular, both ways: 1,2-Diacyl-sn-glycerol (dioctadecanoyl, n-C18:0); Acetate; Adenine; Adenosine; Adenosylcobalamin; S-Adenosyl-L-homocysteine; L-arginine; Biotin; calcium(2+); Cob(I)alamin; Cadmium; Chloride; Carbon dioxide; Co2+; Cu2+; L-cysteine; Cytidine; 2-deoxyadenosine; Deoxycytidine; laurate; Deoxyguanosine; Deoxyinosine; Deoxyuridine; Fe2+; Fe3+; Formate; L-fucose; glycolaldehyde; D-glucose; L-glutamate; Guanosine; Reduced glutathione; proton; Water; Hg2+; L-histidine; L-isoleucine; Inosine; potassium; D-lactate; L-leucine; L-lysine; L-methionine; magnesium; Mn2+; Sodium; Nicotinate; Ammonium; O2; oxalate(2-); Lead; L-phenylalanine; Protoheme; hydrogenphosphate; (R)-Pantothenate; Diphosphate; L-proline; Pyridoxal; Riboflavin; sulfate; Succinate; Thiamin; L-threonine; Thymidine; L-tryptophan; uracil; Uridine; L-valine; Zinc.

Genes: BQ2633_RS10610, BQ2633_RS09145, BQ2633_RS01465, BQ2633_RS10270, BQ2633_RS00600, BQ2633_RS04840, BQ2633_RS10720, BQ2633_RS05765, BQ2633_RS01815, BQ2633_RS01375, BQ2633_RS05375, BQ2633_RS04515, BQ2633_RS05960, BQ2633_RS05830, BQ2633_RS01790, BQ2633_RS08535, BQ2633_RS10480, BQ2633_RS04620, BQ2633_RS00375, BQ2633_RS05030, BQ2633_RS04690, BQ2633_RS04630, BQ2633_RS00715, BQ2633_RS04695, BQ2633_RS00315, BQ2633_RS04915, BQ2633_RS04740, BQ2633_RS07500, BQ2633_RS04725, BQ2633_RS04750, BQ2633_RS04700, BQ2633_RS00195, BQ2633_RS04755, BQ2633_RS04970, BQ2633_RS01835, BQ2633_RS04635, BQ2633_RS04900, BQ2633_RS04920, BQ2633_RS06540, BQ2633_RS03765, BQ2633_RS04975, BQ2633_RS04680, BQ2633_RS00790, BQ2633_RS03770, BQ2633_RS04670, BQ2633_RS03595, BQ2633_RS00795, BQ2633_RS00370, BQ2633_RS08230, BQ2633_RS00380, BQ2633_RS04640, BQ2633_RS08235, BQ2633_RS04665, BQ2633_RS04730, BQ2633_RS05585, BQ2633_RS01125, BQ2633_RS04735, BQ2633_RS01655, BQ2633_RS04760, BQ2633_RS03320, BQ2633_RS04685, BQ2633_RS04745, BQ2633_RS02125, BQ2633_RS04710, BQ2633_RS00945, BQ2633_RS11085, BQ2633_RS00800, BQ2633_RS03200, BQ2633_RS07305, BQ2633_RS06275, BQ2633_RS06915, BQ2633_RS04715, BQ2633_RS04720, BQ2633_RS04860, BQ2633_RS04855, BQ2633_RS04675, BQ2633_RS06645, BQ2633_RS04645, BQ2633_RS08580, BQ2633_RS03600, BQ2633_RS01910, BQ2633_RS01510, BQ2633_RS02120, BQ2633_RS06005, BQ2633_RS04705, BQ2633_RS04905, BQ2633_RS04965, BQ2633_RS04340, BQ2633_RS04795, BQ2633_RS04980, BQ2633_RS04955, BQ2633_RS04960, BQ2633_RS10050, BQ2633_RS05655, BQ2633_RS05550, BQ2633_RS04625, BQ2633_RS09210

Subsystem: Exchange/demand reaction